Organism: Triticum dicoccoides
Source: MapMan bin assignment (PLAZA 5.0)

Genes assigned to this bin (3):
- LOC119284634 (fatty acyl-CoA reductase 2, chloroplastic-like)
- TRIDC1AG001520
- TRIDC4BG048800

MapMan bin: Cell wall organisation > sporopollenin > biosynthesis > fatty acyl-CoA reductase (MS2)
Identifier: 21.8.1.4
Parent bin: Cell wall organisation > sporopollenin > biosynthesis
